Gut microbiome atlas model msp_1179: Pyruvate metabolism
Organism: unclassified Clostridiales 2 (metagenomic species pangenome msp_1179)
6 reactions.
The model file names no subsystems; reactions are grouped by the subsystem or pathway that their identifiers have in BiGG, VMH, KEGG or MetaCyc, so a group may be only a fragment of its pathway.

1. (S)-Malate:NADP+ oxidoreductase(oxaloacetate-decarboxylating) (rxn00159), EC 1.1.1.38, 1.1.1.39, 1.1.1.40, 4.1.1.3
   NAD + L-Malate <=> NADH + CO2 + Pyruvate  (cytosol)

2. Acetyl-CoA:formate C-acetyltransferase (rxn00157), EC 2.3.1.54
   CoA + Pyruvate => Acetyl-CoA + Formate  (cytosol)

3. (S)-Malate:NADP+ oxidoreductase(oxaloacetate-decarboxylating) (rxn00161), EC 1.1.1.38, 1.1.1.39, 1.1.1.40, 4.1.1.3
   NADP + L-Malate <=> NADPH + CO2 + Pyruvate  (cytosol)

4. Oxaloacetate carboxy-lyase (rxn00162), EC 4.1.1.3
   Oxaloacetate + H+ => CO2 + Pyruvate  (cytosol)

5. S-(2-Hydroxyacyl)glutathione hydrolase (rxn01274), EC 3.1.2.6
   H2O + (R)-S-Lactoylglutathione => GSH + H+ + D-Lactate  (cytosol)

6. NTP:pyruvate O2-phosphotransferase (rxn01667), EC 2.7.1.40
   Phosphoenolpyruvate + NDP => Pyruvate + NTP  (cytosol)